CTP biosynthesis via de novo pathway in Aerosticca soli

Class: Pyrimidine metabolism. Proteins placed by automatic annotation (unreviewed entries).

Sub-pathway: UDP from UMP (UMPK route)
Step 1 of 1: UMP kinase (EC 2.7.4.22). Genes: pyrH (ALSL_1072, A0A2Z6E3T2)
  UMP + ATP = UDP + ADP [RHEA:24400]

Sub-pathway: CTP from UDP
Step 2 of 2: CTP synthase (glutamine hydrolyzing) (EC 6.3.4.2). Genes: pyrG (ALSL_1877, A0A2Z6E765)
  UTP + L-glutamine + ATP + H2O = CTP + L-glutamate + ADP + phosphate + 2 H(+) [RHEA:26426]
  UTP + NH4(+) + ATP = CTP + ADP + phosphate + 2 H(+) [RHEA:16597]
  L-glutamine + H2O = L-glutamate + NH4(+) [RHEA:15889]
